Tyrosine metabolism in Gordonia terrae NBRC 100016
Subsystem of AGORA2 Gordonia terrae NBRC 100016, a genome-scale metabolic model of Gordonia terrae NBRC 100016, version 2.01. It holds 14 reactions and 32 genes.
Reactions are grouped by the subsystem they have in other AGORA2 strains.

1. 3, 4-Dihydroxyphenylethyleneglycol:NAD+ Oxidoreductase (34DHOXPEGOX), EC 1.1.1.1
   3,4-Dihydroxymandelaldehyde + H+ + NADH <=> 3,4-Dihydroxyphenylethyleneglycol + NAD+  (cytoplasm)
   Genes: g.241256.CDS.2955 or g.241256.CDS.4907 or g.241256.CDS.3650 or g.241256.CDS.2056 or g.241256.CDS.4371 or g.241256.CDS.1139 or g.241256.CDS.3703 or g.241256.CDS.1812 or g.241256.CDS.1314 or g.241256.CDS.1842 or g.241256.CDS.2937 or g.241256.CDS.3280 or g.241256.CDS.2753 or g.241256.CDS.2225

2. 3-Hydroxyphenylacetate,NADH:oxygen oxidoreductase (3-hydroxylating) (3HPHACOX), EC 1.14.13.3
   3-Hydroxyphenylacetate + H+ + NADH + O2 => (3,4-dihydroxyphenyl)acetate + H2O + NAD+  (cytoplasm)
   Genes: g.241256.CDS.2001

3. 4 carboxy 2 hydroxymuconate 6 semialdehyde dehydrogenase (4C2HM6SADH), EC 1.1.1.312
   5-Carboxymethyl-2-hydroxymuconate semialdehyde + H2O + NAD+ => 5-Carboxymethyl-2-hydroxymuconate + 2 H+ + NADH  (cytoplasm)
   Genes: g.241256.CDS.2792

4. 5 carboxymethyl 2 hydroxymuconate delta isomerase (5CM2HMUDI), EC 5.3.3.10
   5-Carboxymethyl-2-hydroxymuconate <=> 5-Carboxy-2-oxohept-3-enedioate  (cytoplasm)
   Genes: g.241256.CDS.1518

5. 4-hydroxyphenylacetate,nadh[c]:oxygen oxidoreductase (3-hydroxylating) (4HP34DHPD), EC 1.14.13.3
   4-hydroxyphenylacetate + H+ + NADH + O2 => (3,4-dihydroxyphenyl)acetate + H2O + NAD+  (cytoplasm)
   Genes: g.241256.CDS.2001

6. Homogentisate:Oxygen 1, 2-Oxidoreductase (Decyclizing) (HGNTOR), EC 1.13.11.5
   homogentisate + O2 => 4-maleylacetoacetate + H+  (cytoplasm)
   Genes: g.241256.CDS.2584 or g.241256.CDS.3726

7. Arogenate dehydrogenase (NAD+) (L_AROND), EC 1.3.1.43
   L-Arogenate + NAD+ <=> CO2 + NADH + L-tyrosine  (cytoplasm)
   Genes: 1089454.3.3195_22.peg or 1089454.3.3581_24.peg

8. Arogenate dehydrogenase (NADP+) (L_ARONR), EC 1.3.1.78
   L-Arogenate + NADP+ <=> CO2 + NADPH + L-tyrosine  (cytoplasm)
   Genes: g.241256.CDS.2846

9. Tyrosine Transaminase (TYRTA), EC 2.6.1.1, 2.6.1.5, 2.6.1.57, 2.6.1.9
   2-Oxoglutarate + L-tyrosine <=> 3-(4-hydroxyphenyl)pyruvate + L-glutamate  (cytoplasm)
   Genes: 1089454.3.1677_21.peg or 1089454.3.2582_20.peg or 1089454.3.2731_21.peg or 1089454.3.3199_17.peg or 1089454.3.3802_21.peg or 1089454.3.4824_21.peg or 1089454.3.880_21.peg

10. indolepyruvate ferredoxin oxidoreductase (hydroxyphenylpyvurate) (IOR3), EC 1.2.7.8
   3-(4-hydroxyphenyl)pyruvate + CoA + Oxidized ferredoxin + H+ <=> CO2 + Reduced ferredoxin + 4-Hydroxyphenylacetyl-CoA  (cytoplasm)

11. phenylacetate-CoA ligase (hydroxyphenylacetate) (PACCOAL2r), EC 6.2.1.-
   4-hydroxyphenylacetate + ATP + CoA <=> AMP + 4-Hydroxyphenylacetyl-CoA + Diphosphate  (cytoplasm)

12. 2-oxo-hept-3-ene-1,7-dioate hydratase (OHEDH), EC 4.2.1.-
   2-Oxohept-3-ene-1,7-dioate + H2O => 2,4-Dihydroxyhept-2-enedioate  (cytoplasm)
   Genes: g.241256.CDS.2573

13. prephenate dehydrogenase (PPND), EC 1.3.1.12
   NAD+ + Prephenate => 3-(4-hydroxyphenyl)pyruvate + CO2 + NADH  (cytoplasm)
   Genes: 1089454.3.3581_24.peg

14. Tyramine:Oxygen Oxidoreductase (Deaminating) (Flavin-Containing) (Cytosol) (TYROXDAc), EC 1.4.3.21, 1.4.3.4, 1.4.9.2, 1.4.99.4
   H2O + O2 + Tyramine => (4-hydroxyphenyl)acetaldehyde + Hydrogen peroxide + Ammonium  (cytoplasm)
   Genes: g.241256.CDS.1968 or g.241256.CDS.2374

Genes: g.241256.CDS.2955, g.241256.CDS.4907, g.241256.CDS.3650, g.241256.CDS.2056, g.241256.CDS.4371, g.241256.CDS.1139, g.241256.CDS.3703, g.241256.CDS.1812, g.241256.CDS.1314, g.241256.CDS.1842, g.241256.CDS.2937, g.241256.CDS.3280, g.241256.CDS.2753, g.241256.CDS.2225, g.241256.CDS.2001, g.241256.CDS.2792, g.241256.CDS.1518, g.241256.CDS.2584, g.241256.CDS.3726, 1089454.3.3195_22.peg, 1089454.3.3581_24.peg, g.241256.CDS.2846, g.241256.CDS.2573, g.241256.CDS.1968, g.241256.CDS.2374, 1089454.3.1677_21.peg, 1089454.3.2582_20.peg, 1089454.3.2731_21.peg, 1089454.3.3199_17.peg, 1089454.3.3802_21.peg, 1089454.3.4824_21.peg, 1089454.3.880_21.peg